# Lipid metabolism > glycerolipid biosynthesis > phosphatidylserine > base-exchange pathway > base-exchange-type phosphatidylserine synthase

Organism: Lotus japonicus
Source: MapMan bin assignment (PLAZA 5.0)

Genes assigned to this bin (1):
- Lj5g0010985

Identifier: 5.2.6.1.1
Parent bin: Lipid metabolism > glycerolipid biosynthesis > phosphatidylserine > base-exchange pathway
